Protein biosynthesis > organelle machinery > mitochondrial ribosome > large ribosomal subunit proteome > component mtRPL1
Punica granatum, MapMan bin assignment (PLAZA 5.0)

Identifier: 17.7.1.1.1
Parent bin: Protein biosynthesis > organelle machinery > mitochondrial ribosome > large ribosomal subunit proteome

Genes assigned to this bin (1):
- PGR142G0587
